Organism: Miscanthus sinensis
Source: MapMan bin assignment (PLAZA 5.0)

Genes assigned to this bin (2):
- Misin16G056000
- Misin17G051900

MapMan bin: Protein biosynthesis > ribosome biogenesis > large ribosomal subunit (LSU) > LSU processome > pre-60S ribosomal subunit nuclear assembly > assembly factor (SMO4)
Identifier: 17.1.2.2.1.8
Parent bin: Protein biosynthesis > ribosome biogenesis > large ribosomal subunit (LSU) > LSU processome > pre-60S ribosomal subunit nuclear assembly
